Pathway: Citrate cycle (TCA cycle) - Candidatus Phytoplasma australasiaticum subsp. australasiaticum
KEGG pathway pphs00020
Organism: Candidatus Phytoplasma australasiaticum subsp. australasiaticum (Prokaryotes > Bacteria > Mycoplasmatota > Phytoplasma)
Projected from a reference pathway through KEGG orthologs, so not all of it need apply to this organism.
Only part of this genome's gene assignments is listed here.
Class: Metabolism > Carbohydrate metabolism

The citrate cycle (TCA cycle, Krebs cycle) is an important aerobic pathway for the final steps of the oxidation of carbohydrates and fatty acids. The cycle starts with acetyl-CoA, the activated form of acetate, derived from glycolysis and pyruvate oxidation for carbohydrates and from beta oxidation of fatty acids. The two-carbon acetyl group in acetyl-CoA is transferred to the four-carbon compound of oxaloacetate to form the six-carbon compound of citrate. In a series of reactions two carbons in citrate are oxidized to CO2 and the reaction pathway supplies NADH for use in the oxidative phosphorylation and other metabolic processes. The pathway also supplies important precursor metabolites including 2-oxoglutarate. At the end of the cycle the remaining four-carbon part is transformed back to oxaloacetate. According to the genome sequence data, many organisms seem to lack genes for the full cycle, but contain genes for specific segments.

Pyruvate oxidation, pyruvate => acetyl-CoA (module M00307, complete in this genome):
(1) Pyruvate + Thiamin diphosphate => 2-(alpha-Hydroxyethyl)thiamine diphosphate. Pyruvate + Thiamin diphosphate <=> 2-(alpha-Hydroxyethyl)thiamine diphosphate + CO2 (R00014, EC 1.2.4.1). Catalysed by pyruvate dehydrogenase E1 component subunit alpha: pdhA (H7685_002130); pyruvate dehydrogenase E1 component subunit beta: H7685_002125.
(2) 2-(alpha-Hydroxyethyl)thiamine diphosphate + Enzyme N6-(lipoyl)lysine <=> [Dihydrolipoyllysine-residue acetyltransferase] S-acetyldihydrolipoyllysine + Thiamin diphosphate (R03270, EC 1.2.4.1). Catalysed by pyruvate dehydrogenase E1 component subunit alpha: pdhA; pyruvate dehydrogenase E1 component subunit beta: H7685_002125.
(3) [Dihydrolipoyllysine-residue acetyltransferase] S-acetyldihydrolipoyllysine <=> Acetyl-CoA + Enzyme N6-(dihydrolipoyl)lysine. Acetyl-CoA + Enzyme N6-(dihydrolipoyl)lysine <=> CoA + [Dihydrolipoyllysine-residue acetyltransferase] S-acetyldihydrolipoyllysine (R02569, EC 2.3.1.12). Catalysed by pyruvate dehydrogenase E2 component (dihydrolipoyllysine-residue acetyltransferase): H7685_002115.
* Alternative to steps 1-3: Pyruvate => Acetyl-CoA. Pyruvate + CoA + NAD+ <=> Acetyl-CoA + CO2 + NADH + H+ (R00209, EC 1.2.1.104). Catalysed by pyruvate dehydrogenase E1 component subunit alpha: pdhA; pyruvate dehydrogenase E1 component subunit beta: H7685_002125; dihydrolipoyl dehydrogenase: lpdA (H7685_002110); pyruvate dehydrogenase E2 component (dihydrolipoyllysine-residue acetyltransferase): H7685_002115.
(4) Enzyme N6-(dihydrolipoyl)lysine <=> Enzyme N6-(lipoyl)lysine. Enzyme N6-(dihydrolipoyl)lysine + NAD+ <=> Enzyme N6-(lipoyl)lysine + NADH + H+ (R07618, EC 1.8.1.4). Catalysed by dihydrolipoyl dehydrogenase: lpdA.

Modules complete in this genome:
* Pyruvate oxidation, pyruvate => acetyl-CoA (M00307)
